One subsystem of Aeromonas_bestiarum_S25_bc25_testmultiplegenomes (TheMEMOLab/SalmonMicrobialGenomeAtlas_SMGA), a genome-scale metabolic model of Aeromonas bestiarum: 7 reactions and 4 genes.

1. 4-amino-2-methyl-5-phosphomethylpyrimidine synthetase
   5-amino-1-(5-phospho-D-ribosyl)imidazole + H2O + NAD+ => 4-Amino-2-methyl-5-phosphomethylpyrimidine + 2 Formate + 3 H+ + NADH  (cytosol)
   Genes: Aeromonas_bestiarum_S25_bc25__testmultiplegenomes.RAST.CDS.4494

2. phosphomethylpyrimidine kinase, EC 2.7.4.7
   4-Amino-2-methyl-5-phosphomethylpyrimidine + ATP => 2-Methyl-4-amino-5-hydroxymethylpyrimidine diphosphate + ADP  (cytosol)
   Genes: Aeromonas_bestiarum_S25_bc25__testmultiplegenomes.RAST.CDS.4493

3. thiamine-phosphate diphosphorylase, EC 2.5.1.3
   2-Methyl-4-amino-5-hydroxymethylpyrimidine diphosphate + 4-Methyl-5-(2-phosphoethyl)-thiazole + H+ => Diphosphate + Thiamin monophosphate  (cytosol)
   Genes: Aeromonas_bestiarum_S25_bc25__testmultiplegenomes.RAST.CDS.4493

4. thiamine-phosphate kinase, EC 2.7.4.16
   ATP + Thiamin monophosphate => ADP + Thiamine diphosphate  (cytosol)
   Genes: Aeromonas_bestiarum_S25_bc25__testmultiplegenomes.RAST.CDS.3865

5. 4-amino-2-methyl-5-phosphomethylpyrimidine synthetase
   5-amino-1-(5-phospho-D-ribosyl)imidazole + S-Adenosyl-L-methionine => 4-Amino-2-methyl-5-phosphomethylpyrimidine + carbon monoxide + 5-Deoxyadenosine + Formate + 2 H+ + L-methionine  (cytosol)
   Genes: Aeromonas_bestiarum_S25_bc25__testmultiplegenomes.RAST.CDS.4494

6. hydroxymethylpyrimidine kinase (ATP), EC 2.7.1.49
   4-Amino-5-hydroxymethyl-2-methylpyrimidine + ATP => 4-Amino-2-methyl-5-phosphomethylpyrimidine + ADP + H+  (cytosol)
   Genes: Aeromonas_bestiarum_S25_bc25__testmultiplegenomes.RAST.CDS.4493

7. thiamine kinase, EC 2.7.1.89
   ATP + Thiamin => ADP + H+ + Thiamin monophosphate  (cytosol)
   Genes: Aeromonas_bestiarum_S25_bc25__testmultiplegenomes.RAST.CDS.2148

Subsystem: Thiamine metabolism